Ribosome biogenesis in eukaryotes - Nothobranchius furzeri (turquoise killifish)
KEGG pathway nfu03008
Organism: Nothobranchius furzeri (turquoise killifish) (Eukaryotes > Animals > Fishes > other Teleostei)
Derived from the reference map by orthology, which does not show that the pathway is active here.
Class: Genetic Information Processing > Translation

Ribosomes are the cellular factories responsible for making proteins. In eukaryotes, ribosome biogenesis involves the production and correct assembly of four rRNAs and about 80 ribosomal proteins. It requires hundreds of factors not present in the mature particle. In the absence of these proteins, ribosome biogenesis is stalled and cell growth is terminated even under optimal growth conditions. The primary pre-rRNA transcript is assembled into the 90S pre-ribosome, which contains both 40S and 60S assembly factors. Within this complex, the pre-rRNA is cleaved. pre-60S ribosomes are subjected to several sequential processing steps in the nucleoplasm involving numerous assembly intermediates before it is exported to the cytoplasm and matured into the 60S ribosomal subunit. The pre-40S ribosome is matured to the small ribosomal subunit in the cytoplasm by cleavage.

Genes:
* pop1 (107395489): ribonucleases P/MRP protein subunit POP1 [K01164; EC 3.1.26.5]
* 107378666: casein kinase II subunit alpha [K03097; EC 2.7.11.1]
* 107382049: casein kinase II subunit alpha'-like [K03097; EC 2.7.11.1]
* csnk2a2b (107389232): casein kinase II subunit alpha' [K03097; EC 2.7.11.1]
* 107378672: casein kinase II subunit beta-like [K03115]
* csnk2b (107394518): casein kinase II subunit beta [K03115]
* eif6 (107384822): translation initiation factor 6 [K03264]
* pop5 (107393573): ribonuclease P/MRP protein subunit POP5 [K03537; EC 3.1.26.5]
* 107373099: ribonuclease P protein subunit p29-like [K03538; EC 3.1.26.5]
* pop4 (107373182): ribonuclease P protein subunit p29 [K03538; EC 3.1.26.5]
* rpp30 (107387507): ribonuclease P protein subunit p30 isoform X1 [K03539; EC 3.1.26.5]
* drosha (107383084): ribonuclease 3 [K03685; EC 3.1.26.3]
* gtpbp4 (107383412): nucleolar GTP-binding protein [K06943]
* riok1 (107383698): serine/threonine-protein kinase RIO1 [K07178; EC 2.7.11.1]
* riok2 (107393922): serine/threonine-protein kinase RIO2 [K07179; EC 2.7.11.1]
* nmd3 (107380033): 60S ribosomal export protein NMD3 [K07562]
* ran (107376735): GTP-binding nuclear protein Ran [K07936]
* rcl1 (107397357): RNA 3'-terminal phosphate cyclase-like protein [K11108]
* gar1 (107379654): H/ACA ribonucleoprotein complex subunit 1 [K11128]
* nhp2 (107387153): H/ACA ribonucleoprotein complex subunit 2 [K11129]
* nop10 (107376984): H/ACA ribonucleoprotein complex subunit 3 [K11130]
* dkc1 (107391830): H/ACA ribonucleoprotein complex subunit 4 [K11131; EC 5.4.99.-]
* nob1 (107381512): RNA-binding protein NOB1 [K11883]
* xrn1 (107395421): 5'-3' exoribonuclease 1 [K12618; EC 3.1.13.-]
* xrn2 (107378188): 5'-3' exoribonuclease 2 [K12619; EC 3.1.13.-]
* snu13b (107388175): U4/U6 small nuclear ribonucleoprotein SNU13 [K12845]
* rexo2 (107386334): oligoribonuclease [K13288; EC 3.1.-.-]
* nxf1a (107377521): nuclear RNA export factor [K14284]
* nxt2 (107384736): NTF2-related export protein 1/2 [K14285]
* 107382368: exportin-1-like [K14290]
* nat10 (107388444): N-acetyltransferase 10 [K14521; EC 2.3.1.-]
* rpp38 (107379652): ribonuclease P protein subunit p38 [K14523; EC 3.1.26.5]
* rpp25l (107379051): ribonuclease P protein subunit p25-like protein isoform X1 [K14525; EC 3.1.26.5]
* 107381262: ribonuclease P protein subunit p25-like protein [K14525; EC 3.1.26.5]
* 107388548: ribonuclease P protein subunit p25-like protein [K14525; EC 3.1.26.5]
* pop7 (107376931): ribonuclease P protein subunit p20 [K14527; EC 3.1.26.5]
* rpp40 (107383721): ribonuclease P protein subunit p40 isoform X1 [K14530; EC 3.1.26.5]
* 107374172: ribosome assembly protein 1 [K14536; EC 3.6.5.-]
* efl1 (107395780): ribosome assembly protein 1 [K14536; EC 3.6.5.-]
* gnl2 (107379350): nuclear GTP-binding protein [K14537]
* gnl3 (107385573): nuclear GTP-binding protein [K14538]
* gnl3l (107385853): nuclear GTP-binding protein [K14538]
* lsg1 (107392726): large subunit GTPase 1 [K14539; EC 3.6.1.-]
* nol6 (107393849): U3 small nucleolar RNA-associated protein 22 [K14544]
* 107373204: ribosomal RNA-processing protein 7 [K14545]
* rrp7a (107376276): ribosomal RNA-processing protein 7 [K14545]
* wdr43 (107395963): U3 small nucleolar RNA-associated protein 5 [K14546]
* utp4 (107389164): U3 small nucleolar RNA-associated protein 4 [K14548]
* utp15 (107394276): U3 small nucleolar RNA-associated protein 15 [K14549]
* heatr1 (107387516): U3 small nucleolar RNA-associated protein 10 [K14550]
* wdr75 (107397347): NET1-associated nuclear protein 1 (U3 small nucleolar RNA-associated protein 17) [K14552]
* utp18 (107395199): U3 small nucleolar RNA-associated protein 18 [K14553]
* wdr36 (107374981): U3 small nucleolar RNA-associated protein 21 [K14554]
* tbl3 (107376549): U3 small nucleolar RNA-associated protein 13 [K14555]
* wdr3 (107389607): U3 small nucleolar RNA-associated protein 12 [K14556]
* utp6 (107382214): U3 small nucleolar RNA-associated protein 6 [K14557]
* pwp2h (107384692): periodic tryptophan protein 2 [K14558]
* mphosph10 (107381600): U3 small nucleolar RNA-associated protein MPP10 [K14559]
* imp3 (107396223): U3 small nucleolar ribonucleoprotein protein IMP3 [K14560]
* imp4 (107393476): U3 small nucleolar ribonucleoprotein protein IMP4 [K14561]
* fbl (107378990): rRNA 2'-O-methyltransferase fibrillarin [K14563; EC 2.1.1.-]
* nop56 (107385481): nucleolar protein 56 [K14564]
* nop58 (107377069): nucleolar protein 58 [K14565]
* fcf1 (107392418): U3 small nucleolar RNA-associated protein 24 [K14566]
* si:dkey-251i10.3 (107389549): U3 small nucleolar RNA-associated protein 14 [K14567]
* emg1 (107379442): ribosomal RNA small subunit methyltransferase NEP1 [K14568; EC 2.1.1.260]
* bms1 (107396797): ribosome biogenesis protein BMS1 [K14569]
* nvl (107376443): ribosome biogenesis ATPase [K14571]
* mdn1 (107395970): midasin [K14572]
* rbm28 (107388873): nucleolar protein 4 [K14573]
* sbds (107379808): ribosome maturation protein SDO1 [K14574]
* ak6 (107374623): adenylate kinase isoenzyme 6-like [K18532; EC 2.7.4.3]
* 107395218: adenylate kinase isoenzyme 6-like [K18532; EC 2.7.4.3]
